Organism: Mus musculus (translated from human by orthology)

Regulation collected from pathway and interaction resources:
1. Tnfsf18 (Tumor necrosis factor ligand superfamily member 18) activates [this gene product] [CellChatDB, CellPhoneDB, CellTalkDB, DIP, DLRP, EMBRACE, Fantom5, Guide2Pharma, HINT, HPMR, HPRD, ICELLNET, IntAct, KEGG, Kirouac2010, Lit-BM-17, Ramilowski2015, STRING, UniProt, Wang, Wojtowicz2020, connectomeDB2020, iTALK, scConnect; PMID 10037686, 10074428, 18040044, 18378892, 33654081, 35256819, 11239407, 1]
2. Signalling regulators without a cited paper, each activates [this gene product]: Il2, Il2ra, Il2rb, Il2rg [Wang]
3. Foxp3 (Forkhead box protein P3) induces transcription of [this gene product] [ExTRI, GEREDB, NTNU.Curated; PMID 15343196, 17028180, 18832697, 20113470]
4. Ctcf (Transcriptional repressor CTCF) represses transcription of [this gene product] [DoRothEA-A, ORegAnno, PAZAR, DoRothEA confidence A; PMID 20219941, 22951020]
5. Runx1 represses transcription of [this gene product] [Pavlidis2021; PMID 17377532]
6. Smarca4 (SWI/SNF-related matrix-associated actin-dependent regulator of chromatin subfamily A member 4) regulates transcription of [this gene product] [PAZAR; PMID 19505939]
7. Binding partners, no direction known: [this gene product] [DIP, HINT, Lit-BM-17; PMID 18378892, 10074428, 33654081, 35256819]; Traf1 [HPRD, InnateDB, Lit-BM-17, SPIKE; PMID 10037686, 15944293, 16713569]; Traf2 [HPRD, InnateDB, Lit-BM-17, SPIKE; PMID 10037686, 15944293, 16713569]; Traf3 [HPRD, InnateDB, Lit-BM-17; PMID 10037686, 15944293]

Target: Tnfrsf18
Identifier: O35714
Protein name: Tumor necrosis factor receptor superfamily member 18